Pathway: C-type lectin receptor signaling pathway - Opisthocomus hoazin (hoatzin)
KEGG pathway oha04625
Organism: Opisthocomus hoazin (hoatzin) (Eukaryotes > Animals > Birds > other Neoaves)
Projected from a reference pathway through KEGG orthologs, so not all of it need apply to this organism.
Class: Organismal Systems > Immune system

Interactions and regulation (reference wiring, genes placed by orthology)
LSP1 indirectly activates HRAS group (HRAS, KRAS, NRAS, MRAS, RRAS2) by phosphorylation.
HRAS group activates RAF1.
SYK activates PLCG2.
SYK binds PTPN11/104336064 [PTPN11].
SYK indirectly activates MAP3K14 by phosphorylation.
PLCG2 activates D-myo-Inositol 1,4,5-trisphosphate and Diacylglycerol.
D-myo-Inositol 1,4,5-trisphosphate activates ITPR1/ITPR2/ITPR3.
MAP3K14 activates CHUK by phosphorylation.
Calcium cation activates CALM2 group (CALM2, CALM1, CALML4, 104334817 [CALM]).
CALM2 group activates PPP3CA group (PPP3CA, PPP3CB, PPP3CC, PPP3R1).
PPP3CA group activates NFATC1/NFATC2/NFATC3 by dephosphorylation.
NFATC1/NFATC2/NFATC3 induces expression of IL10, EGR3 and PTGS2.

Genes
LSP1 (104330123): lymphocyte-specific protein 1 [K14957]
HRAS (104335340): GTPase HRas [K02833]
KRAS (104335264): GTPase KRas isoform X1 [K07827]
NRAS (104333531): GTPase NRas [K07828]
MRAS (104337229): ras-related protein M-Ras [K07831]
RRAS2 (104330137): ras-related protein R-Ras2 [K07830]
RAF1 (104335221): RAF proto-oncogene serine/threonine-protein kinase isoform X1 [K04366; EC 2.7.11.1]
IL12A (104334437): interleukin-12 subunit alpha [K05406]
IL12B (104330549): interleukin-12 subunit beta [K05425]
104338114: interleukin-1 receptor antagonist protein-like [K04519]
SYK (104331387): LOW QUALITY PROTEIN: tyrosine-protein kinase SYK [K05855; EC 2.7.10.2]
PTPN11 (104335317): tyrosine-protein phosphatase non-receptor type 11 [K07293; EC 3.1.3.48]
104336064: tyrosine-protein phosphatase non-receptor type 11-like [K07293; EC 3.1.3.48]
MAP3K14 (104333148): LOW QUALITY PROTEIN: mitogen-activated protein kinase kinase kinase 14 [K04466; EC 2.7.11.25]
CHUK (104330387): inhibitor of nuclear factor kappa-B kinase subunit alpha [K04467; EC 2.7.11.10]
PLCG2 (104339197): LOW QUALITY PROTEIN: 1-phosphatidylinositol 4,5-bisphosphate phosphodiesterase gamma-2 [K05859; EC 3.1.4.11]
ITPR1 (104338381): inositol 1,4,5-trisphosphate receptor type 1 [K04958]
ITPR2 (104335261): inositol 1,4,5-trisphosphate receptor type 2 [K04959]
ITPR3 (104335704): inositol 1,4,5-trisphosphate receptor type 3 [K04960]
CALM2 (104326680): calmodulin-A [K02183]
CALM1 (104331540): calmodulin [K02183]
CALML4 (104333273): calmodulin-like protein 4 [K02183]
104334817: calmodulin, striated muscle [K02183]
PPP3CA (104331710): serine/threonine-protein phosphatase 2B catalytic subunit alpha isoform [K04348; EC 3.1.3.16]
PPP3CB (104335786): serine/threonine-protein phosphatase 2B catalytic subunit beta isoform isoform X1 [K04348; EC 3.1.3.16]
PPP3CC (104337216): serine/threonine-protein phosphatase 2B catalytic subunit gamma isoform [K04348; EC 3.1.3.16]
PPP3R1 (104333597): calcineurin subunit [K06268]
NFATC1 (104327182): nuclear factor of activated T-cells, cytoplasmic 1 [K04446]
NFATC2 (104328849): LOW QUALITY PROTEIN: nuclear factor of activated T-cells, cytoplasmic 2 [K17332]
NFATC3 (104336793): LOW QUALITY PROTEIN: nuclear factor of activated T-cells, cytoplasmic 3 [K17333]
IL10 (104336179): LOW QUALITY PROTEIN: interleukin-10 [K05443]
EGR3 (104333106): early growth response protein 3-like [K12497]
PTGS2 (104326328): prostaglandin G/H synthase 2 [K11987; EC 1.14.99.1]
PRKCD (104336617): protein kinase [K06068; EC 2.7.11.13]
